Organism: Pseudofulvimonas gallinarii. Proteins placed by automatic annotation (unreviewed entries).

Sub-pathway: glutathione from L-cysteine and L-glutamate
Step 2 of 2: glutathione synthase (EC 6.3.2.3). Genes: gshB (EDC25_1028, A0A4R3LKD1)
  gamma-L-glutamyl-L-cysteine + glycine + ATP = glutathione + ADP + phosphate + H(+) [RHEA:13557]

Pathway: glutathione biosynthesis (sulfur metabolism) in Pseudofulvimonas gallinarii.
